Organism: Mitsuaria 7, genome GCF_001653795.1 (Betaproteobacteria); 3 of 4 orthologous groups of one pathway present.

- FhaC, Two-partner (type Vb) secretion system  protein, HlyB/FhaC/ShlB/HecB family (COG2831): ABE85_RS13430 (WP_197507007.1, 596 aa), ABE85_RS22225 (WP_197507116.1, 575 aa), ABE85_RS27245 (WP_157521822.1, 515 aa)
- TamB, Autotransporter translocation and assembly protein TamB (COG2911): ABE85_RS13425 (WP_067275214.1, 4935 aa), ABE85_RS16170 (WP_082938665.1, 1430 aa)
- Hia, Type Vc autotransporter adhesin, Ata/Hia family (COG5295): ABE85_RS09360 (WP_157522149.1, 1284 aa)
Not found in this genome: EstA (COG5571)

Pathway or system: Type V secretion system.
